Cationic antimicrobial peptide (CAMP) resistance - Granulicella sp. WH15
KEGG pathway grw01503
Organism: Granulicella sp. WH15 (Prokaryotes > Bacteria > Acidobacteriota > Granulicella)
The steps and any description are KEGG's general ones. This genome's genes are matched to them by orthology.
Class: Human Diseases > Drug resistance: antimicrobial

Interactions and regulation (reference wiring, genes placed by orthology)
* FTO74_03975 [cpxA]/FTO74_16285 [cpxA] activates FTO74_03970 [cpxR]/FTO74_04460 [cpxR]/FTO74_16290 [cpxR].
* FTO74_03970 [cpxR]/FTO74_04460 [cpxR]/FTO74_16290 [cpxR] induces expression of FTO74_15070 [amiABC]/FTO74_15785 [amiABC], FTO74_11385 [degP]/FTO74_15655 [degP] and FTO74_12290 [PPIA]/FTO74_12295 [PPIA].
* FTO74_03690 [acrA] group (FTO74_03690 [acrA], FTO74_05410 [acrA], FTO74_09230 [acrA], FTO74_15640 [acrA], FTO74_18380 [acrA], FTO74_19100 [acrA]) binds FTO74_03685 [acrB] group (FTO74_03685 [acrB], FTO74_05405 [acrB], FTO74_09225 [acrB], FTO74_15645 [acrB], FTO74_18385 [acrB], FTO74_19095 [acrB]).
* The complex of FTO74_03690 [acrA] group + FTO74_03685 [acrB] group binds FTO74_05070 [tolC] group (FTO74_05070 [tolC], FTO74_06885 [tolC], FTO74_07310 [tolC], FTO74_09555 [tolC], FTO74_10090 [tolC], FTO74_10560 [tolC], FTO74_11360 [tolC], FTO74_16340 [tolC], FTO74_19105 [tolC]).
* lpxA activates KDO2-lipid A.

Genes
* FTO74_03975: HAMP domain-containing protein [K07640; EC 2.7.13.3]
* FTO74_16285: HAMP domain-containing histidine kinase [K07640; EC 2.7.13.3]
* FTO74_03970: response regulator transcription factor [K07662]
* FTO74_04460: response regulator [K07662]
* FTO74_16290: response regulator transcription factor [K07662]
* FTO74_15070: N-acetylmuramoyl-L-alanine amidase [K01448; EC 3.5.1.28]
* FTO74_15785: AMIN domain-containing protein [K01448; EC 3.5.1.28]
* FTO74_11385: PDZ domain-containing protein [K04771; EC 3.4.21.107]
* FTO74_15655: PDZ domain-containing protein [K04771; EC 3.4.21.107]
* FTO74_12290: peptidylprolyl isomerase [K03767; EC 5.2.1.8]
* FTO74_12295: peptidylprolyl isomerase [K03767; EC 5.2.1.8]
* FTO74_03690: efflux RND transporter periplasmic adaptor subunit [K03585]
* FTO74_05410: efflux RND transporter periplasmic adaptor subunit [K03585]
* FTO74_09230: efflux RND transporter periplasmic adaptor subunit [K03585]
* FTO74_15640: efflux RND transporter periplasmic adaptor subunit [K03585]
* FTO74_18380: efflux RND transporter periplasmic adaptor subunit [K03585]
* FTO74_19100: efflux RND transporter periplasmic adaptor subunit [K03585]
* FTO74_03685: efflux RND transporter permease subunit [K18138]
* FTO74_05405: efflux RND transporter permease subunit [K18138]
* FTO74_09225: efflux RND transporter permease subunit [K18138]
* FTO74_15645: efflux RND transporter permease subunit [K18138]
* FTO74_18385: efflux RND transporter permease subunit [K18138]
* FTO74_19095: efflux RND transporter permease subunit [K18138]
* FTO74_05070: TolC family protein [K12340]
* FTO74_06885: TolC family protein [K12340]
* FTO74_07310: TolC family protein [K12340]
* FTO74_09555: TolC family protein [K12340]
* FTO74_10090: TolC family protein [K12340]
* FTO74_10560: TolC family protein [K12340]
* FTO74_11360: TolC family protein [K12340]
* FTO74_16340: TolC family protein [K12340]
* FTO74_19105: TolC family protein [K12340]
* lpxA (FTO74_01590): acyl-ACP--UDP-N-acetylglucosamine O-acyltransferase [K00677; EC 2.3.1.129]
